# RNA processing > RNA 3'-end processing > mRNA polyadenylation > Cleavage and Polyadenylation Specificity Factor (CPSF) complex > nuclease component CPSF73-I

Organism: Lotus japonicus
Source: MapMan bin assignment (PLAZA 5.0)

Genes assigned to this bin (1):
- Lj6g0014440

Identifier: 16.3.1.2.3
Parent bin: RNA processing > RNA 3'-end processing > mRNA polyadenylation > Cleavage and Polyadenylation Specificity Factor (CPSF) complex
